Phytohormone action > ethylene > perception and signal transduction > signal modulator (ARGOS)
Trochodendron aralioides, MapMan bin assignment (PLAZA 5.0)

Identifier: 11.5.2.4
Parent bin: Phytohormone action > ethylene > perception and signal transduction

Genes assigned to this bin (2):
- TAR362G1301
- TAR365G1148
